Sulfur metabolism - Methylocystis rosea
KEGG pathway mros00920
Organism: Methylocystis rosea (Prokaryotes > Bacteria > Alphaproteobacteria > Methylocystis)
Derived from the reference map by orthology, which does not show that the pathway is active here.
Class: Metabolism > Energy metabolism

Assimilatory sulfate reduction, sulfate => H2S (module M00176, complete in this genome)
Step 1: Sulfate <=> Adenylyl sulfate. ATP + Sulfate <=> Diphosphate + Adenylyl sulfate (R00529, EC 2.7.7.4). Catalysed by bifunctional enzyme CysN/CysC: cysN (EHO51_16030); sulfate adenylyltransferase subunit 1: cysN (EHO51_09680); sulfate adenylyltransferase subunit 2: cysD (EHO51_03600), cysD (EHO51_09685), cysD (EHO51_15785), cysD (EHO51_16035), cysD (EHO51_19165).
Step 2: Adenylyl sulfate => 3'-Phosphoadenylyl sulfate. ATP + Adenylyl sulfate <=> ADP + 3'-Phosphoadenylyl sulfate (R00509, EC 2.7.1.25). Catalysed by bifunctional enzyme CysN/CysC: cysN.
Step 3: 3'-Phosphoadenylyl sulfate => Sulfite. Thioredoxin + 3'-Phosphoadenylyl sulfate <=> Thioredoxin disulfide + Sulfite + Adenosine 3',5'-bisphosphate (R02021, EC 1.8.4.8). Catalysed by phosphoadenosine phosphosulfate reductase: EHO51_09690.
Step 4: Sulfite <=> Hydrogen sulfide. Hydrogen sulfide + 3 NADP+ + 3 H2O <=> Sulfite + 3 NADPH + 3 H+ (R00858, EC 1.8.1.2). Catalysed by sulfite reductase (NADPH) flavoprotein alpha-component: EHO51_13495; sulfite reductase (NADPH) hemoprotein beta-component: EHO51_09700.

Cysteine biosynthesis, serine => cysteine (module M00021, complete in this genome)
Step 1: L-Serine => O-Acetyl-L-serine. L-Serine + Acetyl-CoA <=> O-Acetyl-L-serine + CoA (R00586, EC 2.3.1.30). Catalysed by serine O-acetyltransferase: EHO51_01680, cysE (EHO51_03170), cysE (EHO51_11475), cysE (EHO51_16915).
Step 2: O-Acetyl-L-serine + Hydrogen sulfide => L-Cysteine. O-Acetyl-L-serine + Hydrogen sulfide <=> L-Cysteine + Acetate (R00897, EC 2.5.1.47). Catalysed by cysteine synthase: cysK (EHO51_06245), EHO51_06655.

Dimethylsulfoniopropionate (DMSP) degradation, demethylation pathway, DMSP => methanethiol (module M00990, partly present)
Step 1: S,S-Dimethyl-beta-propiothetin => 3-(Methylthio)propanoate. Reaction R10333. No gene is listed for this step.
Step 2: 3-(Methylthio)propanoate => 3-(Methylthio)propanoyl-CoA. ATP + 3-(Methylthio)propanoate + CoA <=> AMP + Diphosphate + 3-(Methylthio)propanoyl-CoA (R10820, EC 6.2.1.44). Catalysed by 3-(methylthio)propionyl---CoA ligase: EHO51_08665.
Step 3: 3-(Methylthio)propanoyl-CoA => 3-(Methylthio)acryloyl-CoA. 3-(Methylthio)propanoyl-CoA + Acceptor <=> 3-(Methylthio)acryloyl-CoA + Reduced acceptor (R11130, EC 1.3.99.41). Catalysed by 3-(methylsulfanyl)propanoyl-CoA dehydrogenase: EHO51_09075, EHO51_10630.
Step 4: 3-(Methylthio)acryloyl-CoA => Methanethiol + Acetaldehyde. Reaction R10936. No gene is listed for this step.

Further reactions
  Thiosulfate => Tetrathionate. 2 Thiosulfate + 2 Ferricytochrome c <=> Tetrathionate + 2 Ferrocytochrome c (R00029, EC 1.8.2.2). Catalysed by thiosulfate dehydrogenase: EHO51_05795.
  Thiosulfate => Sulfate. Thiosulfate + 5 H2O + 8 Ferricytochrome c <=> 2 Sulfate + 8 Ferrocytochrome c + 10 H+ (R10151). Catalysed by sulfur-oxidizing protein SoxY: EHO51_13115.
  3'-Phosphoadenylyl sulfate => Adenylyl sulfate. 3'-Phosphoadenylyl sulfate + H2O <=> Adenylyl sulfate + Orthophosphate (R00508, EC 3.1.3.7). Catalysed by 3'(2'), 5'-bisphosphate nucleotidase: cysQ (EHO51_01790).
  Sulfite => Sulfate. Sulfite + H2O + 2 Ferricytochrome c <=> Sulfate + 2 Ferrocytochrome c + 2 H+ (R00528, EC 1.8.2.1). Catalysed by sulfite dehydrogenase (cytochrome) subunit B: EHO51_13120; sulfite dehydrogenase (cytochrome) subunit A: EHO51_13125.
  O-Succinyl-L-homoserine + Hydrogen sulfide => Succinate + L-Homocysteine. O-Succinyl-L-homoserine + Hydrogen sulfide <=> L-Homocysteine + Succinate (R01288, EC 2.5.1.-). Catalysed by O-succinylhomoserine sulfhydrylase: EHO51_05775.
  Hydrogen sulfide => Polysulfide. n Hydrogen sulfide + n Quinone <=> Polysulfide + n Hydroquinone (R10152, EC 1.8.5.4). Catalysed by sulfide:quinone oxidoreductase: EHO51_14220.
  Methanethiol => Hydrogen sulfide. Methanethiol + Oxygen + H2O <=> Hydrogen sulfide + Formaldehyde + Hydrogen peroxide (R01851, EC 1.8.3.4). Catalysed by methanethiol oxidase: EHO51_01820.
  Thiosulfate => Sulfite. Thiosulfate + Cyanide ion <=> Sulfite + Thiocyanate (R01931, EC 2.8.1.1). Catalysed by thiosulfate/3-mercaptopyruvate sulfurtransferase: EHO51_09280, EHO51_16745.
  L-Homoserine => O-Succinyl-L-homoserine. Succinyl-CoA + L-Homoserine <=> CoA + O-Succinyl-L-homoserine (R01777, EC 2.3.1.46). Catalysed by homoserine O-acetyltransferase/O-succinyltransferase: EHO51_15005.
  Methanesulfonic acid => Sulfite. Methanesulfonic acid + NADH + H+ + Oxygen <=> Formaldehyde + NAD+ + Sulfite + H2O (R09513, EC 1.14.13.111). Catalysed by toluene monooxygenase system ferredoxin subunit: EHO51_16965.

Other genes on the map
  EHO51_10400: sulfate ABC transporter substrate-binding protein [K23163]
  cysT (EHO51_10395): sulfate ABC transporter permease subunit CysT [K02046]
  cysW (EHO51_10390): sulfate ABC transporter permease subunit CysW [K02047]
  EHO51_10385: sulfate/molybdate ABC transporter ATP-binding protein [K02045; EC 7.3.2.3]

Modules complete in this genome
  Cysteine biosynthesis, serine => cysteine (M00021)
  Assimilatory sulfate reduction, sulfate => H2S (M00176)
